Organism: Roseivirga misakiensis. Proteins placed by automatic annotation (unreviewed entries).

Other members. Genes: BFP71_07995 (A0A1E5SK75)

Pathway: purine nucleoside salvage (purine metabolism) in Roseivirga misakiensis.
